MapMan bin: Amino acid metabolism > biosynthesis > glutamate family > glutamate-derived amino acids > ornithine > N2-acetylornithine aminotransferase
Species: Eragrostis curvula
Database: MapMan bin assignment (PLAZA 5.0)
Identifier: 4.1.1.1.1.4
Parent bin: Amino acid metabolism > biosynthesis > glutamate family > glutamate-derived amino acids > ornithine

Genes assigned to this bin (2):
- EJB05_34120
- EJB05_34127
